Inositol phosphate metabolism - Corynebacterium variabile
KEGG pathway cva00562
Organism: Corynebacterium variabile (Prokaryotes > Bacteria > Actinomycetota > Corynebacterium)
Genes are placed on KEGG's reference pathway by orthology. The organism may not use every step.
Class: Metabolism > Carbohydrate metabolism

## Reactions
* 1D-myo-Inositol 3-phosphate => myo-Inositol. 1D-myo-Inositol 3-phosphate + H2O <=> myo-Inositol + Orthophosphate (R01187, EC 3.1.3.25). Catalysed by myo-inositol-1(or 4)-monophosphatase: impA (CVAR_1206), CVAR_1578.
* Inositol 1-phosphate => myo-Inositol. Inositol 1-phosphate + H2O <=> myo-Inositol + Orthophosphate (R01185, EC 3.1.3.25). Catalysed by myo-inositol-1(or 4)-monophosphatase: impA, CVAR_1578.
* 3-Oxopropanoate => Acetyl-CoA. 3-Oxopropanoate + CoA + NAD+ <=> Acetyl-CoA + CO2 + NADH + H+ (R00705, EC 1.2.1.18, 1.2.1.27). Catalysed by malonate-semialdehyde dehydrogenase (acetylating) / methylmalonate-semialdehyde dehydrogenase: CVAR_0996.
* 3-Oxopropanoate => Acetyl-CoA. 3-Oxopropanoate + CoA + NADP+ <=> Acetyl-CoA + CO2 + NADPH + H+ (R00706, EC 1.2.1.18). Catalysed by malonate-semialdehyde dehydrogenase (acetylating) / methylmalonate-semialdehyde dehydrogenase: CVAR_0996.
* Glycerone phosphate => D-Glyceraldehyde 3-phosphate. D-Glyceraldehyde 3-phosphate <=> Glycerone phosphate (R01015, EC 5.3.1.1). Catalysed by triosephosphate isomerase (TIM): tpi (CVAR_1481).
* myo-Inositol 4-phosphate => myo-Inositol. myo-Inositol 4-phosphate + H2O <=> myo-Inositol + Orthophosphate (R01186, EC 3.1.3.25). Catalysed by myo-inositol-1(or 4)-monophosphatase: impA, CVAR_1578.
* D-Glucose 6-phosphate <=> 1D-myo-Inositol 3-phosphate (R07324, EC 5.5.1.4). Catalysed by myo-inositol-1-phosphate synthase: ino (CVAR_3002).
